A KEGG organism pathway
Organism: Mycobacterium haemophilum (Prokaryotes > Bacteria > Actinomycetota > Mycobacterium)
Derived from the reference map by orthology, which does not show that the pathway is active here.

## Reaction sequence 1 (genes listed for only part of it)
1. Phosphoenolpyruvate + D-Erythrose 4-phosphate => 2-Dehydro-3-deoxy-D-arabino-heptonate 7-phosphate. Phosphoenolpyruvate + D-Erythrose 4-phosphate + H2O <=> 2-Dehydro-3-deoxy-D-arabino-heptonate 7-phosphate + Orthophosphate (R01826, EC 2.5.1.54). Catalysed by 3-deoxy-7-phosphoheptulonate synthase: B586_10275.
2. 2-Dehydro-3-deoxy-D-arabino-heptonate 7-phosphate => 3-Dehydroquinate. 2-Dehydro-3-deoxy-D-arabino-heptonate 7-phosphate <=> 3-Dehydroquinate + Orthophosphate (R03083, EC 4.2.3.4). Catalysed by 3-dehydroquinate synthase: B586_13720.
3. 3-Dehydroquinate <=> 3-Dehydroshikimate. 3-Dehydroquinate <=> 3-Dehydroshikimate + H2O (R03084, EC 4.2.1.10). Catalysed by 3-dehydroquinate dehydratase II: B586_13715.
4. 3-Dehydroshikimate <=> Shikimate. Reaction R02413. No gene is listed for this step.
5. Shikimate => Shikimate 3-phosphate. ATP + Shikimate <=> ADP + Shikimate 3-phosphate (R02412, EC 2.7.1.71). Catalysed by shikimate kinase: B586_13725.
6. Shikimate 3-phosphate <=> 5-O-(1-Carboxyvinyl)-3-phosphoshikimate. Phosphoenolpyruvate + Shikimate 3-phosphate <=> Orthophosphate + 5-O-(1-Carboxyvinyl)-3-phosphoshikimate (R03460, EC 2.5.1.19). Catalysed by 3-phosphoshikimate 1-carboxyvinyltransferase: B586_17325.
7. 5-O-(1-Carboxyvinyl)-3-phosphoshikimate => Chorismate. 5-O-(1-Carboxyvinyl)-3-phosphoshikimate <=> Chorismate + Orthophosphate (R01714, EC 4.2.3.5). Catalysed by chorismate synthase: B586_13730.

## Reaction sequence 2
1. Chorismate => Anthranilate. Chorismate + Ammonia <=> Anthranilate + Pyruvate + H2O (R00985, EC 4.1.3.27). Catalysed by anthranilate synthase component I: B586_12745. Alternatively: Chorismate + L-Glutamine <=> Anthranilate + Pyruvate + L-Glutamate (R00986, EC 4.1.3.27). Catalysed by anthranilate synthase component I: B586_12745.
2. Anthranilate <=> N-(5-Phospho-D-ribosyl)anthranilate. N-(5-Phospho-D-ribosyl)anthranilate + Diphosphate <=> Anthranilate + 5-Phospho-alpha-D-ribose 1-diphosphate (R01073, EC 2.4.2.18). Catalysed by anthranilate phosphoribosyltransferase: B586_10205.
3. N-(5-Phospho-D-ribosyl)anthranilate <=> 1-(2-Carboxyphenylamino)-1-deoxy-D-ribulose 5-phosphate (R03509, EC 5.3.1.24). Catalysed by phosphoribosyl isomerase A: B586_12775.
4. 1-(2-Carboxyphenylamino)-1-deoxy-D-ribulose 5-phosphate <=> Indoleglycerol phosphate. 1-(2-Carboxyphenylamino)-1-deoxy-D-ribulose 5-phosphate <=> Indoleglycerol phosphate + CO2 + H2O (R03508, EC 4.1.1.48). Catalysed by indole-3-glycerol phosphate synthase: B586_12735, B586_16300.
5. Indoleglycerol phosphate <=> L-Tryptophan. L-Serine + Indoleglycerol phosphate <=> L-Tryptophan + D-Glyceraldehyde 3-phosphate + H2O (R02722, EC 4.2.1.20). Catalysed by tryptophan synthase alpha chain: B586_12725; tryptophan synthase beta chain: B586_12730.

## Reaction sequence 3
1. Chorismate <=> Prephenate (R01715, EC 5.4.99.5). Catalysed by chorismate mutase: B586_06250, B586_11530.
2. Prephenate => Phenylpyruvate. Prephenate <=> Phenylpyruvate + H2O + CO2 (R01373, EC 4.2.1.51, 4.2.1.91). Catalysed by cyclohexadienyl dehydratase: B586_04145; prephenate dehydratase: B586_02920.
3. Phenylpyruvate <=> L-Phenylalanine. L-Phenylalanine + 2-Oxoglutarate <=> Phenylpyruvate + L-Glutamate (R00694, EC 2.6.1.9). Catalysed by histidinol-phosphate aminotransferase: B586_03185, B586_09985, B586_12790, B586_15285, B586_18525.

## Reaction sequence 4
1. Chorismate <=> Prephenate. Reaction R01715 (B586_06250, B586_11530), as in step 1 of reaction sequence 3.
2. Prephenate <=> 3-(4-Hydroxyphenyl)pyruvate. Prephenate + NAD+ <=> 3-(4-Hydroxyphenyl)pyruvate + CO2 + NADH + H+ (R01728, EC 1.3.1.12). Catalysed by prephenate dehydrogenase: B586_03410.
3. 3-(4-Hydroxyphenyl)pyruvate <=> L-Tyrosine. L-Tyrosine + 2-Oxoglutarate <=> 3-(4-Hydroxyphenyl)pyruvate + L-Glutamate (R00734, EC 2.6.1.9). Catalysed by histidinol-phosphate aminotransferase: B586_03185, B586_09985, B586_12790, B586_15285, B586_18525.

## Further reactions
  L-Arogenate => L-Phenylalanine. L-Arogenate <=> L-Phenylalanine + H2O + CO2 (R00691, EC 4.2.1.51, 4.2.1.91). Catalysed by cyclohexadienyl dehydratase: B586_04145; prephenate dehydratase: B586_02920.
  Indoleglycerol phosphate <=> Indole. Indoleglycerol phosphate <=> Indole + D-Glyceraldehyde 3-phosphate (R02340, EC 4.2.1.20). Catalysed by tryptophan synthase alpha chain: B586_12725; tryptophan synthase beta chain: B586_12730.
  Indole => L-Tryptophan. L-Serine + Indole <=> L-Tryptophan + H2O (R00674, EC 4.2.1.20). Catalysed by tryptophan synthase alpha chain: B586_12725; tryptophan synthase beta chain: B586_12730.

## Compounds on the reference map, across all species
Phosphoenolpyruvate; L-Tryptophan; L-Phenylalanine; L-Tyrosine; Anthranilate; 5-Phospho-alpha-D-ribose 1-diphosphate; Phenylpyruvate; 3,4-Dihydroxybenzoate; Chorismate; Prephenate; D-Erythrose 4-phosphate; Quinate; D-Fructose 1,6-bisphosphate; L-Aspartate 4-semialdehyde; Indole; Shikimate; 3-Hydroxybenzoate; L-Arogenate; 3-Dehydroquinate; D-Fructose 1-phosphate; 3-(4-Hydroxyphenyl)pyruvate; 5-O-(1-Carboxyvinyl)-3-phosphoshikimate; 1-(2-Carboxyphenylamino)-1-deoxy-D-ribulose 5-phosphate; 3-Dehydroshikimate; Shikimate 3-phosphate; Indoleglycerol phosphate; N-(5-Phospho-D-ribosyl)anthranilate; 2-Dehydro-3-deoxy-D-arabino-heptonate 7-phosphate; 6-Deoxy-5-ketofructose 1-phosphate; 2-Amino-3,7-dideoxy-D-threo-hept-6-ulosonic acid; L-Homophenylalanine; 2-Oxo-4-phenylbutyric acid; 2-Benzylmalic acid; 3-Benzylmalic acid; (4R,5R)-4,5-Dihydroxycyclohexa-1(6),2-diene-1-carboxylate

Name of this pathway: Phenylalanine, tyrosine and tryptophan biosynthesis - Mycobacterium haemophilum
KEGG pathway mhad00400
Class: Metabolism > Amino acid metabolism

## Related pathways
  Glycolysis / Gluconeogenesis; Pentose phosphate pathway; Ubiquinone and other terpenoid-quinone biosynthesis; Tyrosine metabolism; Phenylalanine metabolism; Benzoate degradation; Tryptophan metabolism; Carbon fixation by Calvin cycle; Folate biosynthesis; Biosynthesis of siderophore group nonribosomal peptides
